Pathway: Biosynthesis of various plant secondary metabolites - Nocardioides seonyuensis
KEGG pathway nsn00999
Organism: Nocardioides seonyuensis (Prokaryotes > Bacteria > Actinomycetota > Nocardioides)
Genes are placed on KEGG's reference pathway by orthology. The organism may not use every step.
Only part of this genome's gene assignments is listed here.
Class: Metabolism > Biosynthesis of other secondary metabolites

Reactions:
* L-Methionine => S-Adenosyl-L-methionine. Orthophosphate + Diphosphate + S-Adenosyl-L-methionine <=> ATP + L-Methionine + H2O (R00177, EC 2.5.1.6). Catalysed by S-adenosylmethionine synthetase: EXE58_17010.
* cis-beta-D-Glucosyl-2-hydroxycinnamate => cis-2-Hydroxycinnamate. cis-beta-D-Glucosyl-2-hydroxycinnamate + H2O <=> cis-2-Hydroxycinnamate + D-Glucose (R04998, EC 3.2.1.21). Catalysed by beta-glucosidase: EXE58_08580, EXE58_08870.
